Organism: Brassica oleracea
Source: PlantRegMap (part 1 of 2)

Genes with the motif in their promoter (1940):
LOC106292177, LOC106292224, LOC106292239, LOC106292243, LOC106292262, LOC106292277, LOC106292303, LOC106292341, LOC106292388, LOC106292395, LOC106292423, LOC106292429, LOC106292445, LOC106292504, LOC106292551, LOC106292554, LOC106292576, LOC106292588, LOC106292610, LOC106292624, LOC106292625, LOC106292674, LOC106292707, LOC106292715, LOC106292773,
LOC106292803, LOC106292850, LOC106292948, LOC106293054, LOC106293094, LOC106293218, LOC106293283, LOC106293318, LOC106293325, LOC106293389, LOC106293392, LOC106293395, LOC106293527, LOC106293590, LOC106293600, LOC106293631, LOC106293633, LOC106293673, LOC106293674, LOC106293719, LOC106293737, LOC106293763, LOC106293779, LOC106293808, LOC106293848,
LOC106293850, LOC106293910, LOC106293920, LOC106293924, LOC106293946, LOC106293948, LOC106294026, LOC106294032, LOC106294055, LOC106294080, LOC106294111, LOC106294127, LOC106294139, LOC106294140, LOC106294189, LOC106294228, LOC106294250, LOC106294327, LOC106294343, LOC106294349, LOC106294396, LOC106294437, LOC106294517, LOC106294549, LOC106294582,
LOC106294606, LOC106294624, LOC106294666, LOC106294719, LOC106294720, LOC106294730, LOC106294769, LOC106294787, LOC106294791, LOC106294792, LOC106294821, LOC106294829, LOC106294839, LOC106294848, LOC106294887, LOC106294923, LOC106294950, LOC106295021, LOC106295030, LOC106295035, LOC106295049, LOC106295067, LOC106295138, LOC106295239, LOC106295279,
LOC106295292, LOC106295387, LOC106295404, LOC106295432, LOC106295433, LOC106295511, LOC106295520, LOC106295533, LOC106295639, LOC106295667, LOC106295679, LOC106295753, LOC106295869, LOC106295879, LOC106295894, LOC106295900, LOC106295903, LOC106295910, LOC106295935, LOC106296019, LOC106296038, LOC106296100, LOC106296139, LOC106296159, LOC106296268,
LOC106296312, LOC106296317, LOC106296326, LOC106296427, LOC106296470, LOC106296490, LOC106296493, LOC106296495, LOC106296585, LOC106296597, LOC106296674, LOC106296680, LOC106296684, LOC106296690, LOC106296709, LOC106296763, LOC106296824, LOC106296825, LOC106296860, LOC106296897, LOC106296971, LOC106296988, LOC106297014, LOC106297083, LOC106297114,
LOC106297138, LOC106297208, LOC106297222, LOC106297237, LOC106297242, LOC106297263, LOC106297267, LOC106297272, LOC106297276, LOC106297294, LOC106297301, LOC106297343, LOC106297345, LOC106297346, LOC106297350, LOC106297379, LOC106297383, LOC106297388, LOC106297390, LOC106297395, LOC106297400, LOC106297405, LOC106297426, LOC106297429, LOC106297503,
LOC106297510, LOC106297532, LOC106297551, LOC106297555, LOC106297584, LOC106297602, LOC106297663, LOC106297688, LOC106297716, LOC106297717, LOC106297729, LOC106297751, LOC106297766, LOC106297767, LOC106297781, LOC106297809, LOC106297811, LOC106297818, LOC106297826, LOC106297828, LOC106297834, LOC106297840, LOC106297861, LOC106297877, LOC106297910,
LOC106297915, LOC106297920, LOC106297925, LOC106297926, LOC106297947, LOC106297961, LOC106297966, LOC106298003, LOC106298015, LOC106298023, LOC106298025, LOC106298050, LOC106298061, LOC106298065, LOC106298069, LOC106298089, LOC106298098, LOC106298104, LOC106298121, LOC106298123, LOC106298135, LOC106298151, LOC106298158, LOC106298173, LOC106298186,
LOC106298190, LOC106298207, LOC106298255, LOC106298286, LOC106298299, LOC106298522, LOC106298579, LOC106298587, LOC106298595, LOC106298624, LOC106298679, LOC106298694, LOC106298725, LOC106298748, LOC106298804, LOC106298842, LOC106298883, LOC106298890, LOC106298916, LOC106298948, LOC106298984, LOC106299024, LOC106299050, LOC106299055, LOC106299067,
LOC106299078, LOC106299111, LOC106299122, LOC106299129, LOC106299149, LOC106299161, LOC106299162, LOC106299183, LOC106299199, LOC106299229, LOC106299298, LOC106299303, LOC106299317, LOC106299330, LOC106299337, LOC106299355, LOC106299375, LOC106299412, LOC106299437, LOC106299441, LOC106299456, LOC106299479, LOC106299507, LOC106299514, LOC106299532,
LOC106299544, LOC106299555, LOC106299599, LOC106299636, LOC106299654, LOC106299755, LOC106299756, LOC106299761, LOC106299799, LOC106299823, LOC106299839, LOC106299851, LOC106299870, LOC106299883, LOC106299904, LOC106299943, LOC106299955, LOC106300072, LOC106300077, LOC106300082, LOC106300187, LOC106300194, LOC106300243, LOC106300304, LOC106300326,
LOC106300356, LOC106300409, LOC106300413, LOC106300434, LOC106300457, LOC106300474, LOC106300475, LOC106300497, LOC106300504, LOC106300615, LOC106300625, LOC106300667, LOC106300700, LOC106300708, LOC106300724, LOC106300740, LOC106300795, LOC106300839, LOC106300841, LOC106300871, LOC106300873, LOC106300879, LOC106300899, LOC106300909, LOC106300960,
LOC106300963, LOC106301012, LOC106301144, LOC106301170, LOC106301263, LOC106301291, LOC106301335, LOC106301365, LOC106301412, LOC106301604, LOC106301647, LOC106301654, LOC106301661, LOC106301697, LOC106301733, LOC106301759, LOC106301778, LOC106301876, LOC106301892, LOC106301916, LOC106301928, LOC106301975, LOC106302040, LOC106302108, LOC106302110,
LOC106302194, LOC106302198, LOC106302203, LOC106302244, LOC106302277, LOC106302316, LOC106302329, LOC106302348, LOC106302423, LOC106302440, LOC106302458, LOC106302468, LOC106302473, LOC106302476, LOC106302524, LOC106302551, LOC106302593, LOC106302609, LOC106302629, LOC106302632, LOC106302639, LOC106302647, LOC106302648, LOC106302650, LOC106302652,
LOC106302668, LOC106302676, LOC106302683, LOC106302684, LOC106302691, LOC106302697, LOC106302728, LOC106302740, LOC106302742, LOC106302752, LOC106302763, LOC106302775, LOC106302776, LOC106302793, LOC106302804, LOC106302805, LOC106302811, LOC106302855, LOC106302863, LOC106302896, LOC106302917, LOC106302923, LOC106302945, LOC106302947, LOC106302953,
LOC106303029, LOC106303095, LOC106303100, LOC106303105, LOC106303115, LOC106303134, LOC106303164, LOC106303166, LOC106303171, LOC106303175, LOC106303178, LOC106303191, LOC106303192, LOC106303205, LOC106303219, LOC106303244, LOC106303259, LOC106303269, LOC106303278, LOC106303301, LOC106303302, LOC106303307, LOC106303343, LOC106303364, LOC106303372,
LOC106303373, LOC106303438, LOC106303453, LOC106303502, LOC106303561, LOC106303571, LOC106303576, LOC106303671, LOC106303813, LOC106303881, LOC106303890, LOC106303919, LOC106304015, LOC106304019, LOC106304023, LOC106304033, LOC106304072, LOC106304074, LOC106304082, LOC106304108, LOC106304166, LOC106304209, LOC106304260, LOC106304264, LOC106304365,
LOC106304383, LOC106304389, LOC106304462, LOC106304471, LOC106304479, LOC106304531, LOC106304538, LOC106304564, LOC106304580, LOC106304611, LOC106304614, LOC106304616, LOC106304624, LOC106304633, LOC106304635, LOC106304647, LOC106304648, LOC106304662, LOC106304679, LOC106304699, LOC106304707, LOC106304712, LOC106304771, LOC106304790, LOC106304794,
LOC106304852, LOC106304864, LOC106304877, LOC106304904, LOC106304980, LOC106305018, LOC106305040, LOC106305044, LOC106305050, LOC106305051, LOC106305060, LOC106305074, LOC106305102, LOC106305111, LOC106305114, LOC106305156, LOC106305160, LOC106305199, LOC106305213, LOC106305224, LOC106305233, LOC106305244, LOC106305260, LOC106305275, LOC106305306,
LOC106305347, LOC106305352, LOC106305369, LOC106305379, LOC106305425, LOC106305439, LOC106305457, LOC106305467, LOC106305472, LOC106305484, LOC106305521, LOC106305547, LOC106305549, LOC106305554, LOC106305576, LOC106305585, LOC106305599, LOC106305607, LOC106305637, LOC106305643, LOC106305676, LOC106305725, LOC106305750, LOC106305752, LOC106305753,
LOC106305811, LOC106305818, LOC106305820, LOC106305849, LOC106305871, LOC106305949, LOC106306009, LOC106306107, LOC106306135, LOC106306247, LOC106306312, LOC106306424, LOC106306480, LOC106306486, LOC106306551, LOC106306607, LOC106306615, LOC106306622, LOC106306637, LOC106306652, LOC106306655, LOC106306772, LOC106306781, LOC106306786, LOC106306816,
LOC106306856, LOC106306861, LOC106306867, LOC106306954, LOC106306986, LOC106307085, LOC106307116, LOC106307118, LOC106307170, LOC106307194, LOC106307203, LOC106307229, LOC106307289, LOC106307313, LOC106307329, LOC106307337, LOC106307365, LOC106307378, LOC106307382, LOC106307439, LOC106307459, LOC106307501, LOC106307542, LOC106307627, LOC106307768,
LOC106307769, LOC106307816, LOC106307843, LOC106307857, LOC106307872, LOC106307888, LOC106307915, LOC106307943, LOC106307980, LOC106308063, LOC106308107, LOC106308115, LOC106308124, LOC106308143, LOC106308150, LOC106308242, LOC106308257, LOC106308273, LOC106308302, LOC106308317, LOC106308356, LOC106308366, LOC106308381, LOC106308384, LOC106308385,
LOC106308393, LOC106308415, LOC106308441, LOC106308482, LOC106308518, LOC106308519, LOC106308520, LOC106308579, LOC106308613, LOC106308615, LOC106308642, LOC106308652, LOC106308681, LOC106308708, LOC106308727, LOC106308729, LOC106308777, LOC106308789, LOC106308791, LOC106308792, LOC106308806, LOC106308811, LOC106308821, LOC106308830, LOC106308839,
LOC106308843, LOC106308861, LOC106308864, LOC106308869, LOC106308883, LOC106308927, LOC106308937, LOC106308963, LOC106309005, LOC106309017, LOC106309020, LOC106309038, LOC106309050, LOC106309060, LOC106309064, LOC106309084, LOC106309099, LOC106309112, LOC106309132, LOC106309145, LOC106309156, LOC106309161, LOC106309189, LOC106309202, LOC106309205,
LOC106309207, LOC106309222, LOC106309223, LOC106309233, LOC106309259, LOC106309262, LOC106309273, LOC106309278, LOC106309292, LOC106309312, LOC106309317, LOC106309383, LOC106309391, LOC106309398, LOC106309401, LOC106309418, LOC106309460, LOC106309493, LOC106309494, LOC106309541, LOC106309574, LOC106309610, LOC106309655, LOC106309677, LOC106309713,
LOC106309720, LOC106309722, LOC106309803, LOC106309824, LOC106309855, LOC106309859, LOC106309901, LOC106309907, LOC106309935, LOC106310010, LOC106310109, LOC106310140, LOC106310300, LOC106310306, LOC106310327, LOC106310331, LOC106310353, LOC106310358, LOC106310373, LOC106310428, LOC106310510, LOC106310574, LOC106310586, LOC106310612, LOC106310624,
LOC106310645, LOC106310658, LOC106310661, LOC106310689, LOC106310722, LOC106310745, LOC106310753, LOC106310754, LOC106310766, LOC106310835, LOC106310877, LOC106310897, LOC106310918, LOC106310968, LOC106310973, LOC106310992, LOC106311039, LOC106311082, LOC106311089, LOC106311090, LOC106311124, LOC106311136, LOC106311141, LOC106311145, LOC106311192,
LOC106311196, LOC106311218, LOC106311225, LOC106311262, LOC106311299, LOC106311314, LOC106311331, LOC106311332, LOC106311333, LOC106311334, LOC106311360, LOC106311388, LOC106311394, LOC106311396, LOC106311398, LOC106311430, LOC106311434, LOC106311447, LOC106311476, LOC106311493, LOC106311498, LOC106311591, LOC106311619, LOC106311687, LOC106311713,
LOC106311758, LOC106311899, LOC106311919, LOC106312024, LOC106312067, LOC106312087, LOC106312114, LOC106312134, LOC106312235, LOC106312285, LOC106312340, LOC106312443, LOC106312510, LOC106312550, LOC106312580, LOC106312648, LOC106312649, LOC106312666, LOC106312694, LOC106312703, LOC106312716, LOC106312759, LOC106312787, LOC106312858, LOC106312899,
LOC106312984, LOC106313004, LOC106313010, LOC106313017, LOC106313076, LOC106313118, LOC106313148, LOC106313158, LOC106313165, LOC106313283, LOC106313285, LOC106313307, LOC106313311, LOC106313334, LOC106313343, LOC106313344, LOC106313370, LOC106313383, LOC106313510, LOC106313606, LOC106313665, LOC106313669, LOC106313693, LOC106313762, LOC106313769,
LOC106313771, LOC106313816, LOC106313949, LOC106313957, LOC106313960, LOC106313992, LOC106314010, LOC106314023, LOC106314062, LOC106314063, LOC106314109, LOC106314111, LOC106314155, LOC106314177, LOC106314205, LOC106314250, LOC106314259, LOC106314260, LOC106314261, LOC106314274, LOC106314279, LOC106314289, LOC106314292, LOC106314329, LOC106314339,
LOC106314369, LOC106314374, LOC106314383, LOC106314394, LOC106314417, LOC106314431, LOC106314454, LOC106314482, LOC106314530, LOC106314536, LOC106314543, LOC106314544, LOC106314572, LOC106314578, LOC106314580, LOC106314600, LOC106314630, LOC106314641, LOC106314665, LOC106314672, LOC106314709, LOC106314725, LOC106314756, LOC106314810, LOC106314843,
LOC106314885, LOC106314970, LOC106314976, LOC106314990, LOC106315009, LOC106315015, LOC106315027, LOC106315032, LOC106315072, LOC106315189, LOC106315197, LOC106315201, LOC106315221, LOC106315244, LOC106315279, LOC106315337, LOC106315351, LOC106315382, LOC106315437, LOC106315444, LOC106315457, LOC106315503, LOC106315516, LOC106315581, LOC106315673,
LOC106315691, LOC106315709, LOC106315767, LOC106315840, LOC106315889, LOC106315925, LOC106315938, LOC106315963, LOC106315980, LOC106315995, LOC106316000, LOC106316014, LOC106316063, LOC106316075, LOC106316099, LOC106316137, LOC106316218, LOC106316220, LOC106316242, LOC106316251, LOC106316252, LOC106316267, LOC106316277, LOC106316304, LOC106316320,
LOC106316334, LOC106316335, LOC106316412, LOC106316416, LOC106316433, LOC106316439, LOC106316467, LOC106316491, LOC106316568, LOC106316606, LOC106316609, LOC106316611, LOC106316624, LOC106316626, LOC106316648, LOC106316690, LOC106316709, LOC106316734, LOC106316835, LOC106316849, LOC106316944, LOC106316999, LOC106317001, LOC106317013, LOC106317073,
LOC106317124, LOC106317133, LOC106317143, LOC106317155, LOC106317159, LOC106317181, LOC106317184, LOC106317189, LOC106317202, LOC106317223, LOC106317228, LOC106317249, LOC106317283, LOC106317318, LOC106317347, LOC106317356, LOC106317359, LOC106317360, LOC106317391, LOC106317408, LOC106317422, LOC106317445, LOC106317546, LOC106317564, LOC106317565,
LOC106317582, LOC106317587, LOC106317597, LOC106317694, LOC106317731, LOC106317732, LOC106317734, LOC106317795, LOC106317802, LOC106317823, LOC106317839, LOC106317841, LOC106317846, LOC106317853, LOC106317875, LOC106317907, LOC106317986, LOC106318039, LOC106318200, LOC106318267, LOC106318282, LOC106318286, LOC106318311, LOC106318396, LOC106318401

Regulon: LOC106301179 targets
